Phosphatidylglycerol biosynthesis in Celeribacter indicus

Class: Phospholipid metabolism. Proteins placed by automatic annotation (unreviewed entries).

Sub-pathway: phosphatidylglycerol from CDP-diacylglycerol
Step 2 of 2: phosphatidylglycerophosphatase (EC 3.1.3.27). Genes: P73_2241 (A0A0B5E1N6)
  a 1,2-diacyl-sn-glycero-3-phospho-(1'-sn-glycero-3'-phosphate) + H2O = a 1,2-diacyl-sn-glycero-3-phospho-(1'-sn-glycerol) + phosphate [RHEA:33751]
